One subsystem of 9627 (GEMsforTrophicLevels), a genome-scale metabolic model of Vulpes vulpes: 78 reactions and 75 genes.

1. HMR_4030, EC 2.7.4.6
   ADP + CTP <=> ATP + CDP  (mitochondria)
   Genes: ENSVVUG00000004383 or NME1 or NME4 or NME5 or LOC112919211 or NME7 or ENSVVUG00000028215 or NME6
   Evidence: PMID 132087

2. HMR_4670, EC 2.7.4.6
   ADP + dCTP <=> ATP + dCDP  (cytosol)
   Genes: ENSVVUG00000004383 or NME1 or NME4 or NME5 or LOC112919211 or NME7 or ENSVVUG00000028215 or NME6
   Evidence: PMID 11768308, 2546816, 2832402

3. HMR_4512, EC 2.7.4.14
   ADP + dCDP <=> ATP + dCMP  (cytosol)
   Genes: CMPK1
   Evidence: PMID 10462544, 11912132

4. HMR_4510, EC 3.1.3.5
   dCMP + H2O => deoxycytidine + Pi  (cytosol)
   Genes: ACP3 or NT5C2 or NT5C1A or RBAK or NT5C or NT5C1B or ENSVVUG00000018626 or NT5C3B or NT5E or NT5C3A or NT5M
   Evidence: PMID 11690631, 17405878, 6284244, 7999131

5. HMR_4513, EC 2.7.1.74
   ATP + deoxycytidine => ADP + dCMP + H+  (cytosol)
   Genes: DCK
   Evidence: PMID 12036920, 1657002, 213049, 8399394, 9342341, 9593124

6. HMR_4514, EC 3.5.4.14
   deoxycytidine + H2O => deoxyuridine + NH3  (cytosol)
   Genes: ENSVVUG00000010518 or CDA

7. HMR_6623, EC 2.7.1.21
   deoxyuridine + dGTP => dGDP + dUMP + H+  (cytosol)
   Genes: TK1
   Evidence: PMID 11812127

8. HMR_4642, EC 3.1.3.-
   dUMP + H2O => deoxyuridine + Pi  (cytosol)
   Genes: NT5C or NT5M

9. HMR_4644, EC 2.1.1.45
   5,10-methylene-THF + dUMP <=> dihydrofolate + dTMP  (cytosol)
   Genes: TYMS
   Evidence: PMID 15375535, 15992031, 34155, 3567221, 8621617

10. HMR_4056, EC 3.1.3.5, 3.1.3.35
   dTMP + H2O => Pi + thymidine  (cytosol)
   Genes: ACP3 or NT5C2 or NT5C1A or RBAK or NT5C or NT5C1B or ENSVVUG00000018626 or NT5C3B or NT5E or NT5C3A or NT5M
   Evidence: PMID 14235544, 15262124, 15990964

11. HMR_4485, EC 2.4.2.1, 2.4.2.4
   2-deoxy-D-ribose-1-phosphate + thymine <=> Pi + thymidine  (cytosol)
   Genes: PNP
   Evidence: PMID 15262124, 15990964

12. HMR_4637, EC 2.7.4.12, 2.7.4.9
   ADP + dTDP <=> ATP + dTMP  (cytosol)
   Genes: DTYMK
   Evidence: PMID 8845311

13. HMR_4675, EC 2.7.4.6
   ATP + dUDP => ADP + dUTP  (mitochondria)
   Genes: ENSVVUG00000004383 or NME1 or NME4 or NME5 or LOC112919211 or NME7 or ENSVVUG00000028215 or NME6
   Evidence: PMID 132087

14. HMR_4643, EC 3.6.1.23, 3.6.1.19
   dUTP + H2O => dUMP + H+ + PPi  (mitochondria)
   Genes: DUT or ITPA
   Evidence: PMID 8631816

15. HMR_6621, EC 1.17.4.1
   dUTP + H2O + oxidized thioredoxin <=> thioredoxin + UTP  (mitochondria)
   Genes: (RRM2B and TXN2 and RRM1 and ENSVVUG00000028158) or ((ENSVVUG00000010605 or ENSVVUG00000011679 or TXN) and RRM2B and RRM1 and ENSVVUG00000028158)
   Evidence: PMID 6997299, 8483833

16. Ribonucleoside-Diphosphate Reductase, EC 1.17.4.1
   thioredoxin + UTP <=> dUTP + H2O + oxidized thioredoxin  (mitochondria)
   Evidence: PMID 6997299, 8483833

17. HMR_6615, EC 2.7.4.6
   dADP + dTTP <=> dATP + dTDP  (mitochondria)
   Genes: ENSVVUG00000004383 or NME1 or NME4 or NME5 or LOC112919211 or NME7 or ENSVVUG00000028215 or NME6
   Evidence: PMID 3026468

18. HMR_6612, EC 2.7.4.9
   dADP + dTDP <=> dATP + dTMP  (mitochondria)
   Genes: DTYMK
   Evidence: PMID 8024690

19. HMR_4484, EC 3.1.3.5, 3.1.3.35
   dTMP + H2O => Pi + thymidine  (mitochondria)
   Genes: ACP3 or NT5C2 or NT5C1A or RBAK or NT5C or NT5C1B or ENSVVUG00000018626 or NT5C3B or NT5E or NT5C3A or NT5M
   Evidence: PMID 14235544, 15262124, 15990964

20. DTMP Kinase in Mitochondria, EC 2.7.4.12, 2.7.4.13, 2.7.4.9
   ATP + dTMP => ADP + dTDP  (mitochondria)
   Genes: DTYMK
   Evidence: PMID 17403938

21. HMR_6616, EC 2.7.4.6
   dADP + dTTP <=> dATP + dTDP  (nucleus)
   Genes: ENSVVUG00000004383 or NME1 or NME4 or NME5 or LOC112919211 or NME7 or ENSVVUG00000028215 or NME6
   Evidence: PMID 3026468

22. HMR_6613, EC 2.7.4.9
   dADP + dTDP <=> dATP + dTMP  (nucleus)
   Genes: DTYMK
   Evidence: PMID 8024690

23. HMR_3793, EC 2.6.1.40
   2-methyl-3-oxopropanoate + alanine <=> D-3-amino-isobutanoate + pyruvate  (mitochondria)
   Genes: AGXT2
   Evidence: PMID 5773299

24. HMR_3931, EC 1.8.1.9
   H+ + NADPH + oxidized thioredoxin => NADP+ + thioredoxin  (cytosol)
   Genes: TXNRD3 or TXNRD1 or TXNRD2
   Evidence: PMID 10462449, 11060283, 15110392

25. HMR_4008, EC 2.7.4.14, 2.7.4.4
   ADP + UDP <=> ATP + UMP  (cytosol)
   Genes: CMPK1
   Evidence: PMID 10462544, 11912132, 132087, 7581800, 8867780

26. HMR_3970, EC 3.1.3.5
   H2O + UMP => Pi + uridine  (cytosol)
   Genes: NT5C2 or NT5C1A or NT5C or NT5C1B or ENSVVUG00000018626 or NT5C3B or NT5E or NT5C3A or NT5M

27. HMR_3969, EC 2.7.1.48
   ITP + uridine => H+ + IDP + UMP  (cytosol)
   Genes: UCK2 or UCK1

28. HMR_4579, EC 2.4.2.3
   Pi + uridine <=> ribose-1-phosphate + uracil  (cytosol)
   Genes: UPP1
   Evidence: PMID 8339277

29. HMR_4343, EC 2.4.2.9
   PRPP + uracil => PPi + UMP  (cytosol)
   Genes: UPRT

30. HMR_4345, EC 1.3.1.2
   5,6-Dihydrouracil + NADP+ <=> H+ + NADPH + uracil  (cytosol)
   Genes: DPYD
   Evidence: PMID 15450176, 8429016

31. HMR_7744, EC 4.2.1.70
   H2O + pseudouridine-5-phosphate <=> ribose-5-phosphate + uracil  (cytosol)
   Genes: RPUSD4

32. HMR_5299, EC 2.7.1.48
   ATP + uridine => ADP + H+ + UMP  (cytosol)
   Genes: UCK2 or UCKL1 or UCK1
   Evidence: PMID 11306702, 9923963

33. HMR_5352, EC 2.7.1.48
   dUTP + uridine => dUDP + H+ + UMP  (cytosol)
   Genes: UCK2 or UCKL1 or UCK1
   Evidence: PMID 11306702, 11494055, 64250, 9923963

34. HMR_4673, EC 2.7.4.6
   ADP + dUTP <=> ATP + dUDP  (cytosol)
   Genes: ENSVVUG00000004383 or NME1 or NME4 or NME5 or LOC112919211 or NME7 or ENSVVUG00000028215 or NME6
   Evidence: PMID 132087

35. HMR_4034, EC 6.3.5.5
   2 ATP + glutamine + H2O + HCO3- => 2 ADP + carbamoyl-phosphate + glutamate + 2 H+ + Pi  (cytosol)
   Genes: CAD
   Evidence: PMID 2472341, 29209, 8089153

36. HMR_4050, EC 2.1.3.2
   H+ + N-carbamoyl-L-aspartate + Pi <=> aspartate + carbamoyl-phosphate  (cytosol)
   Genes: CAD
   Evidence: PMID 13319326, 29209

37. HMR_4036, EC 4.1.1.23
   H+ + orotidine-5-phosphate => CO2 + UMP  (cytosol)
   Genes: UMPS
   Evidence: PMID 856170, 8631878, 9042911

38. HMR_4059, EC 3.6.1.5, 3.6.1.6
   H2O + UDP => H+ + Pi + UMP  (endoplasmic reticulum)
   Genes: ENTPD2 or ENTPD4 or ENTPD5 or ENTPD3 or LOC112920862 or ENTPD6 or ENTPD1 or ENTPD8
   Evidence: PMID 10858452

39. HMR_4060, EC 3.6.1.5, 3.6.1.6
   H2O + UDP => H+ + Pi + UMP  (extracellular)
   Genes: ENTPD2 or ENTPD4 or ENTPD5 or ENTPD3 or LOC112920862 or ENTPD6 or ENTPD1 or ENTPD8
   Evidence: PMID 10858452

40. HMR_4127, EC 3.6.1.8, 3.6.1.9, 3.6.1.45
   H2O + UDP-glucose => glucose-1-phosphate + 2 H+ + UMP  (cytosol)
   Genes: ENPP1 or NUDT14 or ENPP3
   Evidence: PMID 11579996, 11946484, 12429023, 12846830, 1315502, 2822037, 2848456, 3001038, 4403504, 7532398, 7860751, 8001561

41. HMR_4177, EC 3.1.3.5
   CMP + H2O => cytidine + Pi  (cytosol)
   Genes: ACP3 or NT5C2 or NT5C1A or RBAK or NT5C or NT5C1B or ENSVVUG00000018626 or NT5C3B or NT5E or NT5C3A or NT5M
   Evidence: PMID 7479738

42. HMR_4182, EC 2.7.1.-
   cytidine + GTP => CMP + GDP + H+  (cytosol)
   Genes: FN3KRP or FN3K or FAM20B or FGGY

43. HMR_4580, EC 3.5.4.5
   cytidine + H2O => NH3 + uridine  (cytosol)
   Genes: APOBEC4 or ENSVVUG00000010518 or CDA
   Evidence: PMID 17066440, 17560270, 17640070, 17672864, 18306229

44. HMR_4676, EC 2.7.1.48
   cytidine + dUTP => CMP + dUDP + H+  (cytosol)
   Genes: UCK2 or UCKL1 or UCK1
   Evidence: PMID 11306702, 9923963

45. HMR_4179, EC 3.1.3.5
   CMP + H2O => cytidine + Pi  (extracellular)
   Genes: ACP3 or NT5C2 or NT5C1A or RBAK or NT5C or NT5C1B or ENSVVUG00000018626 or NT5C3B or NT5E or NT5C3A or NT5M
   Evidence: PMID 7479738

46. HMR_4192, EC 3.6.1.5
   CTP + H2O => CDP + H+ + Pi  (extracellular)
   Genes: ENTPD3 or ENTPD1 or ENTPD8
   Evidence: PMID 15652174, 16752921, 17095758

47. HMR_4183, EC 3.6.1.5
   CDP + H2O => CMP + H+ + Pi  (extracellular)
   Genes: ENTPD3 or ENTPD1 or ENTPD8
   Evidence: PMID 15652174, 16752921, 17095758

48. HMR_4210, EC 2.7.1.40
   H+ + PEP + UDP => pyruvate + UTP  (cytosol)
   Genes: PKLR or PKM
   Evidence: PMID 1009117, 7154942

49. HMR_6627, EC 2.7.1.40
   dTDP + H+ + PEP <=> dTTP + pyruvate  (cytosol)
   Genes: PKLR or PKM
   Evidence: PMID 8967971, 10585400

50. HMR_6614, EC 2.7.4.6
   dADP + dTTP <=> dATP + dTDP  (cytosol)
   Genes: ENSVVUG00000004383 or NME1 or NME4 or NME5 or LOC112919211 or NME7 or ENSVVUG00000028215 or NME6
   Evidence: PMID 3026468

51. HMR_4635, EC 2.7.4.6
   ADP + dTTP <=> ATP + dTDP  (cytosol)
   Genes: ENSVVUG00000004383 or NME1 or NME4 or NME5 or LOC112919211 or NME7 or ENSVVUG00000028215 or NME6
   Evidence: PMID 132087

52. HMR_4006, EC 2.7.4.6
   ADP + UTP <=> ATP + UDP  (cytosol)
   Genes: ENSVVUG00000004383 or NME1 or NME4 or NME5 or LOC112919211 or NME7 or ENSVVUG00000028215 or NME6
   Evidence: PMID 132087

53. HMR_4032, EC 6.3.4.2
   ATP + NH3 + UTP => ADP + CTP + H+ + Pi  (cytosol)
   Genes: CTPS1 or CTPS2
   Evidence: PMID 10064135, 7695960, 8365402, 932036

54. HMR_4028, EC 2.7.4.6
   ADP + CTP <=> ATP + CDP  (cytosol)
   Genes: ENSVVUG00000004383 or NME1 or NME4 or NME5 or LOC112919211 or NME7 or ENSVVUG00000028215 or NME6
   Evidence: PMID 132087

55. HMR_4194, EC 6.3.4.2
   ATP + glutamine + H2O + UTP => ADP + CTP + glutamate + 2 H+ + Pi  (cytosol)
   Genes: CTPS1 or CTPS2
   Evidence: PMID 16820675, 932036

56. HMR_4211, EC 3.6.1.19
   H2O + UTP => H+ + PPi + UMP  (extracellular)
   Genes: ITPA
   Evidence: PMID 15652174, 16752921, 17095758

57. HMR_4346, EC 3.5.2.2
   5,6-Dihydrouracil + H2O => 3-ureidopropionate + H+  (cytosol)
   Genes: DPYSL2 or DPYS or DPYSL3
   Evidence: PMID 2827580

58. HMR_4470, EC 1.3.1.2
   H+ + NADH + thymine => dihydrothymine + NAD+  (cytosol)
   Genes: DPYD
   Evidence: PMID 1260500, 8615641

59. HMR_4736, EC 3.5.2.2
   dihydrothymine + H2O => 3-ureidoisobutyrate + H+  (cytosol)
   Genes: DPYS
   Evidence: PMID 17065093

60. HMR_4819, EC 3.5.1.6
   3-ureidoisobutyrate + H+ + H2O => CO2 + D-3-amino-isobutanoate + NH3  (cytosol)
   Genes: UPB1
   Evidence: PMID 10542323, 3678231

61. Beta-Ureidopropionase (D-3-Amino-Isobutanoate Forming), EC 3.5.1.6
   3-ureidoisobutyrate + 2 H+ + H2O => CO2 + D-3-amino-isobutanoate + NH4+  (cytosol)
   Genes: UPB1
   Evidence: PMID 11508704, 5773299

62. HMR_4471, EC 1.3.1.2
   H+ + NADH + thymine => dihydrothymine + NAD+  (mitochondria)
   Genes: DPYD
   Evidence: PMID 1260500, 8615641

63. HMR_4472, EC 1.3.1.2
   H+ + NADPH + thymine => dihydrothymine + NADP+  (cytosol)
   Genes: DPYD
   Evidence: PMID 15450176

64. HMR_4577, EC 2.4.2.10
   orotidine-5-phosphate + PPi <=> orotate + PRPP  (cytosol)
   Genes: UMPS
   Evidence: PMID 6338005

65. HMR_4575, EC 1.3.5.2, 1.3.1.14
   (S)-dihydroorotate [cytosol] + ubiquinone [mitochondria] <=> orotate [cytosol] + ubiquinol [mitochondria]
   Genes: DHODH
   Evidence: PMID 184741, 199900, 216313, 2540819, 3733756, 6186531, 7196415, 8925840, 9179295

66. HMR_4608, EC 3.5.2.3
   (S)-dihydroorotate + H2O <=> H+ + N-carbamoyl-L-aspartate  (cytosol)
   Genes: CAD
   Evidence: PMID 2903106, 4831620

67. HMR_4672, EC 3.5.4.13
   dCTP + H2O => dUTP + NH3  (cytosol)

68. DUTP Diphosphatase, EC 3.6.1.-, 3.6.1.23, 3.6.1.9
   dUTP + H2O => dUMP + H+ + PPi  (cytosol)

69. HMR_5415, EC 1.17.4.1
   dADP + H2O + mitooxidized thioredoxin => ADP + mitothioredoxin  (mitochondria)
   Genes: (RRM2B and TXN2 and RRM1 and ENSVVUG00000028158) or ((ENSVVUG00000010605 or ENSVVUG00000011679 or TXN) and RRM2B and RRM1 and ENSVVUG00000028158)
   Evidence: PMID 5553404, 5671058

70. HMR_5417, EC 1.8.1.9
   H+ + mitooxidized thioredoxin + NADPH => mitothioredoxin + NADP+  (mitochondria)
   Genes: TXNRD3 or TXNRD1 or TXNRD2
   Evidence: PMID 5553404, 5671058

71. HMR_6622, EC 1.17.4.1
   thioredoxin + UTP => dUTP + H2O + oxidized thioredoxin  (nucleus)
   Genes: (RRM2B and TXN2 and RRM1 and ENSVVUG00000028158) or ((ENSVVUG00000010605 or ENSVVUG00000011679 or TXN) and RRM2B and RRM1 and ENSVVUG00000028158)
   Evidence: PMID 6997299, 8483833

72. HMR_6624, EC 2.7.1.21
   deoxyuridine + dGTP => dGDP + dUMP + H+  (mitochondria)
   Genes: TK2
   Evidence: PMID 11812127

73. HMR_5416, EC 1.17.4.1
   dGDP + H2O + mitooxidized thioredoxin => GDP + mitothioredoxin  (mitochondria)
   Genes: (RRM2B and TXN2 and RRM1 and ENSVVUG00000028158) or ((ENSVVUG00000010605 or ENSVVUG00000011679 or TXN) and RRM2B and RRM1 and ENSVVUG00000028158)
   Evidence: PMID 5553404, 5671058

74. HMR_8072
   2-deoxy-D-ribose-1-phosphate + H2O => deoxyribose + Pi  (cytosol)

75. HMR_8637
   cytosine + H2O => NH3 + uracil  (cytosol)

76. 2-Deoxyguanosine 5-Triphosphate Pyrophosphohydrolase, EC 3.6.1.19
   H2O + dGTP <=> H+ + PPi + dGMP  (extracellular)
   Genes: ITPA
   Evidence: PMID 15652174, 16752921, 17095758

77. DTTP Nucleotidohydrolase, EC 3.6.1.39
   H2O + dTTP <=> H+ + Pi + dTDP  (extracellular)
   Genes: ENTPD3 or ENTPD1 or ENTPD8
   Evidence: PMID 1320895, 6097526, 6297538

78. DTDP Diphosphohydrolase, EC 3.6.1.5
   H2O + dTDP <=> H+ + Pi + dTMP  (extracellular)
   Genes: ENTPD3 or ENTPD1 or ENTPD8
   Evidence: PMID 15652174, 16752921, 17095758

Subsystem: Pyrimidine metabolism